Organism: Marchantia polymorpha
Source: MapMan bin assignment (MapMan store resource 538)

Genes assigned to this bin (4):
mapoly0002s0291, mapoly0020s0121, mapoly0030s0051, mapoly0050s0070

MapMan bin: Solute transport > carrier-mediated transport > BART superfamily > BASS family > 2-keto acid transporter (BAT)
Identifier: 24.2.5.1.1
Parent bin: Solute transport > carrier-mediated transport > BART superfamily > BASS family
